# Cytoskeleton organisation > microfilament network > actin polymerisation > Arp2/3 actin polymerization initiation complex > component ArpC2

Organism: Zea mays
Source: MapMan bin assignment (MapMan store resource 537)

Genes assigned to this bin (2):
- LOC100282664 (uncharacterized LOC100282664)
- LOC103646223 (actin-related protein 2/3 complex subunit 2B)

Identifier: 20.2.2.1.4
Parent bin: Cytoskeleton organisation > microfilament network > actin polymerisation > Arp2/3 actin polymerization initiation complex
